A KEGG organism pathway
Organism: Sugiyamaella lignohabitans (Eukaryotes > Fungi > Ascomycetes > Dipodascomycetes)
Derived from the reference map by orthology, which does not show that the pathway is active here.

[Genes]
- OGG1 (AWJ20_377): 8-oxoguanine glycosylase OGG1 [K03660; EC 3.2.2.-, 4.2.99.18]
- NTG2 (AWJ20_4663): bifunctional N-glycosylase/AP lyase NTG2 [K10773; EC 3.2.2.-, 4.2.99.18]
- UNG1 (AWJ20_175): Ung1p [K03648; EC 3.2.2.27]
- AWJ20_1623: hypothetical protein [K20813; EC 3.2.2.29]
- APN1 (AWJ20_4006): DNA-(apurinic or apyrimidinic site) lyase APN1 [K10771; EC 3.1.11.2]
- TDP1 (AWJ20_27): tyrosyl-DNA phosphodiesterase 1 [K10862; EC 3.1.4.-]
- HNT3 (AWJ20_1739): Hnt3p [K10863; EC 3.6.1.70, 3.6.1.71, 3.6.1.72]
- MIP1 (AWJ20_4977): DNA-directed DNA polymerase gamma MIP1 [K02332; EC 2.7.7.7]
- POL3 (AWJ20_1219): DNA-directed DNA polymerase delta POL3 [K02327; EC 2.7.7.7]
- POL31 (AWJ20_968): Pol31p [K02328]
- AWJ20_2584: hypothetical protein [K03505]
- POL2 (AWJ20_3963): DNA polymerase epsilon catalytic subunit [K02324; EC 2.7.7.7]
- DPB2 (AWJ20_639): Dpb2p [K02325; EC 2.7.7.7]
- POL30 (AWJ20_1083): proliferating cell nuclear antigen [K04802]
- RFC1 (AWJ20_3667): replication factor C subunit 1 [K10754]
- RFC2 (AWJ20_2723): replication factor C subunit 2 [K10755]
- RFC4 (AWJ20_4549): replication factor C subunit 4 [K10755]
- RFC5 (AWJ20_2304): replication factor C subunit 5 [K10756]
- RAD27 (AWJ20_4005): multifunctional nuclease RAD27 [K04799; EC 3.1.-.-]
- AWJ20_655: hypothetical protein [K10563; EC 3.2.2.23, 4.2.99.18]

This pathway is Base excision repair - Sugiyamaella lignohabitans.
KEGG pathway slb03410
Class: Genetic Information Processing > Replication and repair
